Organism: Chitinivorax tropicus. Proteins placed by automatic annotation (unreviewed entries).

Sub-pathway: 3-deoxy-D-manno-octulosonate from D-ribulose 5-phosphate
Step 2 of 3: 3-deoxy-8-phosphooctulonate synthase (EC 2.5.1.55). Genes: kdsA (HNQ59_002042, A0A840MNU2)
  D-arabinose 5-phosphate + phosphoenolpyruvate + H2O = 3-deoxy-alpha-D-manno-2-octulosonate-8-phosphate + phosphate [RHEA:14053]

Pathway: 3-deoxy-D-manno-octulosonate biosynthesis (carbohydrate biosynthesis) in Chitinivorax tropicus.
